2754725.3 (emmamglass/ProbioticsAndWomensHealth): Porphyrin and chlorophyll metabolism
Organism: Corynebacterium incognitum
25 reactions and 33 genes.
The model file names no subsystems; reactions are grouped by the subsystem or pathway that their identifiers have in BiGG, VMH, KEGG or MetaCyc, so a group may be only a fragment of its pathway.
Identifiers like dtm:BJL86_3125 are KEGG genes, often of other species, which seem to stand in for this genome's matching genes.

1. Ferroxidase, Iron Ii:Oxygen Oxidoreductase, EC 1.16.3.1
   O2 + 4 Fe2+ + 4 H+ ⇌ 4 fe3 + 2 H2O  (cytosol)
   Genes: dtm:BJL86_3125 or ccj:UL81_00305

2. Bilirubin:oxygen oxidoreductase, EC 1.3.3.5
   2 Bilirubin + O2 → 2 Biliverdin + 2 H2O  (cytosol)
   Genes: pue:FV140_01735

3. CobT, EC 2.4.2.21
   Dimethylbenzimidazole + Nicotinate ribonucleotide ⇌ Niacin + alpha-Ribazole 5'-phosphate + H+  (cytosol)
   Genes: bpl:BURPS1106A_1037 or cfc:CFLV_08445 or bpsa:BBU_1201

4. alpha-ribazole 5-phosphate phosphatase, EC 3.1.3.73
   H2O + alpha-Ribazole 5'-phosphate → alpha-Ribazole + Phosphate  (cytosol)
   Genes: aer:AERYTH_11120 or cee:CENDO_08095

5. RXN-10642, EC 4.1.1.37
   UroporphyrinogenI + 4 H+ → CoproporphyrinogenI + 4 CO2  (cytosol)
   Genes: cfc:CFLV_01805

6. S-Adenosyl-L-Methionine:1-Precorrin-6Y C5,15-Methyltransferase (C-12-Decarboxylating), EC 2.1.1.132
   Precorrin 6B + 2 S-Adenosyl-L-methionine ⇌ Precorrin 8 + CO2 + 2 S-Adenosyl-homocysteine + 2 H+  (cytosol)
   Genes: afo:Afer_0808

7. Uroporphyrinogen Methyltransferase, EC 2.1.1.107
   2 S-Adenosyl-L-methionine + UroporphyrinogenIII ⇌ Precorrin 2 + 2 S-Adenosyl-homocysteine + H+  (cytosol)
   Genes: csp:WM42_1056 or mauu:NCTC10437_02167 or cstr:CBE89_10205

8. Magnesium Protoporphyrin Ix Methyltransferase, EC 2.1.1.11
   S-Adenosyl-L-methionine + H+ + Mg-protoporphyrin IX ⇌ Mg-Protoporphyrin IX 13-monomethyl ester + S-Adenosyl-homocysteine  (cytosol)
   Genes: rot:FIV09_18175

9. Precorrin 5 <=> Precorrin 6X, EC 2.1.1.152
   Precorrin 5 + H2O + S-Adenosyl-L-methionine ⇌ Precorrin 6A + S-Adenosyl-homocysteine + Acetate + 2 H+  (cytosol)
   Genes: mbry:B1812_16085

10. S-Adenosyl-L-Methionine:Cobalt-Precorrin-5B (C1)-Methyltransferase, EC 2.1.1.195
   Cobalt-precorrin 5B + S-Adenosyl-L-methionine ⇌ Cobalt-precorrin 6 + S-Adenosyl-homocysteine + H+  (cytosol)
   Genes: pth:PTH_0951 or fpra:CG447_11805

11. S-Adenosyl-L-methionine:uroporphyrin-III C-methyltransferase, EC 1.3.1.76
   NAD + Precorrin 2 ⇌ NADH + 2 H+ + Sirohydrochlorin  (cytosol)
   Genes: mauu:NCTC10437_02167

12. Anaerobic Cobalt Chelatase, EC 4.99.1.3
   Co2+ + Sirohydrochlorin ⇌ Cobalt-precorrin 2 + 2 H+  (cytosol)
   Genes: lgo:JCM16774_2166 or cted:CTEST_12150 or kal:KALB_1452

13. Sirohydrochlorin Ferrochelatase, EC 4.99.1.4
   Sirohydrochlorin + Fe2+ ⇌ Siroheme + 2 H+  (cytosol)
   Genes: mauu:NCTC10437_02167

14. (S)-4-Amino-5-oxopentanoate 4,5-aminomutase, EC 5.4.3.8
   L-Glutamate1-semialdehyde ⇌ 5-Aminolevulinate  (cytosol)
   Genes: csx:CSING_01815 or kal:KALB_8419

15. 5-Aminolevulinate hydro-lyase(adding 5-aminolevulinate and, EC 4.2.1.24
   2 5-Aminolevulinate → 2 H2O + H+ + Porphobilinogen  (cytosol)
   Genes: cdx:CDES_02360

16. (4-[2-carboxyethyl]-3-[carboxymethyl]pyrrol-2-yl)methyltransferase (hydrolysing), EC 2.5.1.61, 4.3.1.8
   4 Porphobilinogen + H2O → 4 NH3 + Hydroxymethylbilane  (cytosol)
   Genes: cee:CENDO_01570

17. Hydroxymethylbilane hydro-lyase(cyclizing), EC 4.2.1.75
   Hydroxymethylbilane ⇌ UroporphyrinogenIII + H2O  (cytosol)
   Genes: csp:WM42_1056

18. Uroporphyrinogen Iii Decarboxylase, EC 4.1.1.37
   4 H+ + UroporphyrinogenIII → CoproporphyrinogenIII + 4 CO2  (cytosol)
   Genes: cfc:CFLV_01805

19. Coproporphyrinogen-Iii:S-Adenosyl-L-Methionine Oxidoreductase(Decarboxylating), EC 1.3.98.3, 1.3.99.22
   2 S-Adenosyl-L-methionine + CoproporphyrinogenIII ⇌ 2 CO2 + 2 L-Methionine + ProtoporphyrinogenIX + 2 5'-Deoxyadenosine  (cytosol)
   Genes: tro:trd_1436

20. Protoporphyrinogen Oxidase (Ppox), EC 1.3.3.4
   2 ProtoporphyrinogenIX + 3 O2 ⇌ 6 H2O + 2 Protoporphyrin  (cytosol)
   Genes: lxx:Lxx01060 or chn:A605_02095

21. Magnesium-protoporphyrin IX chelatase, EC 6.6.1.1
   Mg + Protoporphyrin + H2O + ATP ⇌ Mg-protoporphyrin IX + ADP + Phosphate + 3 H+  (cytosol)
   Genes: tav:G4V39_04015

22. FCLT, EC 4.99.1.1
   Protoporphyrin + Fe2+ ⇌ Heme + 2 H+  (cytosol)
   Genes: cmin:NCTC10288_01287 or aji:C0Z10_02090

23. Heme O Biosynthesis, EC 2.5.1.-
   Heme + H2O + Farnesyldiphosphate ⇌ hemeO + PPi + H+  (cytosol)
   Genes: cee:CENDO_06005

24. adenosylcobyric acid synthase (glutamine-hydrolysing), EC 6.3.5.10
   Adenosyl cobyrinate diamide + 4 H2O + 4 ATP + 4 L-Glutamine ⇌ Adenosylcobyric acid + 4 ADP + 4 Phosphate + 4 L-Glutamate + 4 H+  (cytosol)
   Genes: hhl:Halha_1705

25. precorrin-3A,NADH:oxygen oxidoreductase (20-hydroxylating), EC 1.14.13.83
   Precorrin 3A + NADH + O2 + 2 H+ ⇌ Precorrin 3B + H2O + NAD  (cytosol)
   Genes: car:cauri_1273

Genes: tav:G4V39_04015, dtm:BJL86_3125, ccj:UL81_00305, csp:WM42_1056, mauu:NCTC10437_02167, cstr:CBE89_10205, pue:FV140_01735, lxx:Lxx01060, chn:A605_02095, bpl:BURPS1106A_1037, cfc:CFLV_08445, bpsa:BBU_1201, cfc:CFLV_01805, cee:CENDO_06005, lgo:JCM16774_2166, cted:CTEST_12150, kal:KALB_1452, aer:AERYTH_11120, cee:CENDO_08095, cee:CENDO_01570, afo:Afer_0808, cdx:CDES_02360, rot:FIV09_18175, cmin:NCTC10288_01287, aji:C0Z10_02090, csx:CSING_01815, kal:KALB_8419, mbry:B1812_16085, pth:PTH_0951, fpra:CG447_11805, hhl:Halha_1705, car:cauri_1273, tro:trd_1436